Organism: Natronobeatus ordinarius WLHSJ27, genome GCF_024362485.1 (Euryarchaeota); 10 of 11 orthologous groups of one pathway present.

- IlvA, Threonine deaminase (COG1171; EC 4.3.1.19): NMQ09_RS01230 (WP_255192638.1, 403 aa), NMQ09_RS10770 (WP_255190584.1, 408 aa), NMQ09_RS12570 (WP_255190926.1, 340 aa), NMQ09_RS19360 (WP_255192204.1, 414 aa)
- IlvB, Acetolactate synthase large subunit (COG0028; EC 2.2.1.6): NMQ09_RS01145 (WP_255192624.1, 546 aa), NMQ09_RS05785 (WP_255193493.1, 593 aa), NMQ09_RS12075 (WP_255190832.1, 571 aa), NMQ09_RS15085 (WP_255191409.1, 565 aa)
- IlvH, Acetolactate synthase small subunit (COG0440; EC 2.2.1.6): NMQ09_RS05790 (WP_255193494.1, 220 aa)
- IlvC, Ketol-acid reductoisomerase (COG0059; EC 1.1.1.86): NMQ09_RS05795 (WP_255193495.1, 351 aa)
- IlvD, Dihydroxyacid dehydratase (COG0129; EC 4.2.1.9): NMQ09_RS04670 (WP_255194554.1, 573 aa)
- LeuA, Isopropylmalate synthase (COG0119; EC 2.3.3.13): NMQ09_RS03870 (WP_255193127.1, 364 aa), NMQ09_RS05780 (WP_255194561.1, 400 aa)
- LeuC, 3-isopropylmalate dehydratase large subunit (COG0065; EC 4.2.1.33): NMQ09_RS05805 (WP_255193497.1, 472 aa)
- LeuD, 3-isopropylmalate dehydratase small subunit (COG0066; EC 4.2.1.33): NMQ09_RS05810 (WP_255193498.1, 208 aa)
- IlvE, Branched-chain amino acid aminotransferase (COG0115; EC 2.6.1.42): NMQ09_RS04935 (WP_255193332.1, 309 aa), NMQ09_RS06555 (WP_255193721.1, 291 aa)
- AspB, Alanine aminotransferase (COG0436; EC 2.6.1.2): NMQ09_RS00765 (WP_255192559.1, 370 aa), NMQ09_RS04130 (WP_255193176.1, 384 aa), NMQ09_RS09865 (WP_255194413.1, 382 aa), NMQ09_RS11735 (WP_255190768.1, 366 aa), NMQ09_RS14835 (WP_255191359.1, 386 aa), NMQ09_RS19495 (WP_255192231.1, 373 aa)
Not found in this genome: TyrB (COG1448)

Pathway or system: Isoleucine, leucine, valine biosynthesis.
